AGORA2 Cutibacterium acnes PA 15 2 L1: Galactose metabolism
Organism: Cutibacterium acnes PA 15 2 L1
5 reactions and 5 genes.

1. b-galactosidase (LACZ), EC 3.2.1.23
   H2O + Lactose → D-Galactose + D-glucose  (cytosol)
   Genes: Cutibacterium_acnes_PA_15_2_L1__.RAST.CDS.1779

2. Galactokinase (GALK), EC 2.7.1.6
   ATP + D-Galactose → ADP + D-galactopyranose 1-phosphate + H+  (cytosol)
   Genes: Cutibacterium_acnes_PA_15_2_L1__.RAST.CDS.2391 or Cutibacterium_acnes_PA_15_2_L1__.RAST.CDS.2284

3. UDPglucose-Hexose-1-Phosphate Uridylyltransferase (UGLT), EC 2.7.7.12
   D-galactopyranose 1-phosphate + UDPglucose ⇌ D-Glucose 1-phosphate + UDP-D-galactose(2-)  (cytosol)

4. UTP-Glucose-1-Phosphate Uridylyltransferase (GALU), EC 2.7.7.9
   D-Glucose 1-phosphate + H+ + UTP ⇌ Diphosphate + UDPglucose  (cytosol)
   Genes: Cutibacterium_acnes_PA_15_2_L1__.RAST.CDS.543

5. UDPglucose 4-Epimerase (UDPG4E), EC 5.1.3.2
   UDPglucose ⇌ UDP-D-galactose(2-)  (cytosol)
   Genes: Cutibacterium_acnes_PA_15_2_L1__.RAST.CDS.72

Genes: Cutibacterium_acnes_PA_15_2_L1__.RAST.CDS.2391, Cutibacterium_acnes_PA_15_2_L1__.RAST.CDS.2284, Cutibacterium_acnes_PA_15_2_L1__.RAST.CDS.543, Cutibacterium_acnes_PA_15_2_L1__.RAST.CDS.1779, Cutibacterium_acnes_PA_15_2_L1__.RAST.CDS.72